Lipoprotein biosynthesis (diacylglyceryl transfer) in Balneicella halophila

Class: Protein modification. Proteins placed by automatic annotation (unreviewed entries).

Member: phosphatidylglycerol--prolipoprotein diacylglyceryl transferase (EC 2.5.1.145). Genes: lgt (C7377_0440, A0A7L4UQW0)
  L-cysteinyl-[prolipoprotein] + a 1,2-diacyl-sn-glycero-3-phospho-(1'-sn-glycerol) = an S-1,2-diacyl-sn-glyceryl-L-cysteinyl-[prolipoprotein] + sn-glycerol 1-phosphate + H(+) [RHEA:56712]
